Taurine biosynthesis in Campylorhamphus procurvoides

Class: Organosulfur biosynthesis. Proteins placed by automatic annotation (unreviewed entries).

Sub-pathway: hypotaurine from L-cysteine
Step 1 of 2: cysteine dioxygenase (EC 1.13.11.20). Genes: Cdo1 (CAMPRO_R02496, A0A851MCH4)
  L-cysteine + O2 = 3-sulfino-L-alanine + H(+) [RHEA:20441]
